A KEGG organism pathway
Organism: Pectobacterium colocasium (Prokaryotes > Bacteria > Enterobacteria > Pectobacterium)
Projected from a reference pathway through KEGG orthologs, so not all of it need apply to this organism.

Reactions
  Acetyl-[acyl-carrier protein] + Malonyl-[acyl-carrier protein] => Acetoacetyl-[acp]. Acetyl-[acyl-carrier protein] + Malonyl-[acyl-carrier protein] <=> Acetoacetyl-[acp] + CO2 + Acyl-carrier protein (R04355, EC 2.3.1.179, 2.3.1.41). Catalysed by 3-oxoacyl-[acyl-carrier-protein] synthase I: fabB (PJ912_04180); 3-oxoacyl-[acyl-carrier-protein] synthase II: PJ912_02580.
  Acetoacetyl-[acp] <=> (3R)-3-Hydroxybutanoyl-[acyl-carrier protein]. (3R)-3-Hydroxybutanoyl-[acyl-carrier protein] + NADP+ <=> Acetoacetyl-[acp] + NADPH + H+ (R04533, EC 1.1.1.100). Catalysed by 3-oxoacyl-[acyl-carrier protein] reductase: fabG (PJ912_02595).
  (3R)-3-Hydroxybutanoyl-[acyl-carrier protein] <=> But-2-enoyl-[acyl-carrier protein]. (3R)-3-Hydroxybutanoyl-[acyl-carrier protein] <=> But-2-enoyl-[acyl-carrier protein] + H2O (R04428, EC 4.2.1.59). Catalysed by 3-hydroxyacyl-[acyl-carrier protein] dehydratase / trans-2-decenoyl-[acyl-carrier protein] isomerase: fabA (PJ912_02840).
  Butyryl-[acp] + Malonyl-[acyl-carrier protein] => 3-Oxohexanoyl-[acp]. Butyryl-[acp] + Malonyl-[acyl-carrier protein] <=> 3-Oxohexanoyl-[acp] + CO2 + Acyl-carrier protein (R04952, EC 2.3.1.179, 2.3.1.41). Catalysed by 3-oxoacyl-[acyl-carrier-protein] synthase I: fabB; 3-oxoacyl-[acyl-carrier-protein] synthase II: PJ912_02580.
  3-Oxohexanoyl-[acp] <=> (3R)-3-Hydroxyhexanoyl-[acyl-carrier protein]. (3R)-3-Hydroxyhexanoyl-[acyl-carrier protein] + NADP+ <=> 3-Oxohexanoyl-[acp] + NADPH + H+ (R04953, EC 1.1.1.100). Catalysed by 3-oxoacyl-[acyl-carrier protein] reductase: fabG.
  (3R)-3-Hydroxyhexanoyl-[acyl-carrier protein] <=> trans-Hex-2-enoyl-[acp]. (3R)-3-Hydroxyhexanoyl-[acyl-carrier protein] <=> trans-Hex-2-enoyl-[acp] + H2O (R04954, EC 4.2.1.59). Catalysed by 3-hydroxyacyl-[acyl-carrier protein] dehydratase / trans-2-decenoyl-[acyl-carrier protein] isomerase: fabA.
  Hexanoyl-[acp] + Malonyl-[acyl-carrier protein] => 3-Oxooctanoyl-[acp]. Hexanoyl-[acp] + Malonyl-[acyl-carrier protein] <=> 3-Oxooctanoyl-[acp] + CO2 + Acyl-carrier protein (R04957, EC 2.3.1.179, 2.3.1.41). Catalysed by 3-oxoacyl-[acyl-carrier-protein] synthase I: fabB; 3-oxoacyl-[acyl-carrier-protein] synthase II: PJ912_02580.
  3-Oxooctanoyl-[acp] <=> (3R)-3-Hydroxyoctanoyl-[acyl-carrier protein]. (3R)-3-Hydroxyoctanoyl-[acyl-carrier protein] + NADP+ <=> 3-Oxooctanoyl-[acp] + NADPH + H+ (R04536, EC 1.1.1.100). Catalysed by 3-oxoacyl-[acyl-carrier protein] reductase: fabG.
  (3R)-3-Hydroxyoctanoyl-[acyl-carrier protein] <=> trans-Oct-2-enoyl-[acp]. (3R)-3-Hydroxyoctanoyl-[acyl-carrier protein] <=> trans-Oct-2-enoyl-[acp] + H2O (R04537, EC 4.2.1.59). Catalysed by 3-hydroxyacyl-[acyl-carrier protein] dehydratase / trans-2-decenoyl-[acyl-carrier protein] isomerase: fabA.
  Octanoyl-[acp] + Malonyl-[acyl-carrier protein] => 3-Oxodecanoyl-[acp]. Octanoyl-[acp] + Malonyl-[acyl-carrier protein] <=> 3-Oxodecanoyl-[acp] + CO2 + Acyl-carrier protein (R04960, EC 2.3.1.179, 2.3.1.41). Catalysed by 3-oxoacyl-[acyl-carrier-protein] synthase I: fabB; 3-oxoacyl-[acyl-carrier-protein] synthase II: PJ912_02580.
  3-Oxodecanoyl-[acp] <=> (3R)-3-Hydroxydecanoyl-[acyl-carrier protein]. (3R)-3-Hydroxydecanoyl-[acyl-carrier protein] + NADP+ <=> 3-Oxodecanoyl-[acp] + NADPH (R04534, EC 1.1.1.100). Catalysed by 3-oxoacyl-[acyl-carrier protein] reductase: fabG.
  (3R)-3-Hydroxydecanoyl-[acyl-carrier protein] <=> trans-Dec-2-enoyl-[acp]. (3R)-3-Hydroxydecanoyl-[acyl-carrier protein] <=> trans-Dec-2-enoyl-[acp] + H2O (R04535, EC 4.2.1.59). Catalysed by 3-hydroxyacyl-[acyl-carrier protein] dehydratase / trans-2-decenoyl-[acyl-carrier protein] isomerase: fabA.
  Decanoyl-[acp] + Malonyl-[acyl-carrier protein] => 3-Oxododecanoyl-[acp]. Decanoyl-[acp] + Malonyl-[acyl-carrier protein] <=> 3-Oxododecanoyl-[acp] + CO2 + Acyl-carrier protein (R04963, EC 2.3.1.179, 2.3.1.41). Catalysed by 3-oxoacyl-[acyl-carrier-protein] synthase I: fabB; 3-oxoacyl-[acyl-carrier-protein] synthase II: PJ912_02580.
  3-Oxododecanoyl-[acp] <=> (3R)-3-Hydroxydodecanoyl-[acyl-carrier protein]. (3R)-3-Hydroxydodecanoyl-[acyl-carrier protein] + NADP+ <=> 3-Oxododecanoyl-[acp] + NADPH + H+ (R04964, EC 1.1.1.100). Catalysed by 3-oxoacyl-[acyl-carrier protein] reductase: fabG.
  (3R)-3-Hydroxydodecanoyl-[acyl-carrier protein] <=> trans-Dodec-2-enoyl-[acp]. (3R)-3-Hydroxydodecanoyl-[acyl-carrier protein] <=> trans-Dodec-2-enoyl-[acp] + H2O (R04965, EC 4.2.1.59). Catalysed by 3-hydroxyacyl-[acyl-carrier protein] dehydratase / trans-2-decenoyl-[acyl-carrier protein] isomerase: fabA.
  Dodecanoyl-[acyl-carrier protein] + Malonyl-[acyl-carrier protein] => 3-Oxotetradecanoyl-[acp]. Dodecanoyl-[acyl-carrier protein] + Malonyl-[acyl-carrier protein] <=> 3-Oxotetradecanoyl-[acp] + CO2 + Acyl-carrier protein (R04726, EC 2.3.1.179, 2.3.1.41). Catalysed by 3-oxoacyl-[acyl-carrier-protein] synthase I: fabB; 3-oxoacyl-[acyl-carrier-protein] synthase II: PJ912_02580.
  3-Oxotetradecanoyl-[acp] <=> (3R)-3-Hydroxytetradecanoyl-[acyl-carrier protein]. (3R)-3-Hydroxytetradecanoyl-[acyl-carrier protein] + NADP+ <=> 3-Oxotetradecanoyl-[acp] + NADPH + H+ (R04566, EC 1.1.1.100). Catalysed by 3-oxoacyl-[acyl-carrier protein] reductase: fabG.
  (3R)-3-Hydroxytetradecanoyl-[acyl-carrier protein] <=> trans-Tetradec-2-enoyl-[acp]. (3R)-3-Hydroxytetradecanoyl-[acyl-carrier protein] <=> trans-Tetradec-2-enoyl-[acp] + H2O (R04568, EC 4.2.1.59). Catalysed by 3-hydroxyacyl-[acyl-carrier protein] dehydratase / trans-2-decenoyl-[acyl-carrier protein] isomerase: fabA.
  Tetradecanoyl-[acp] + Malonyl-[acyl-carrier protein] => 3-Oxohexadecanoyl-[acp]. Tetradecanoyl-[acp] + Malonyl-[acyl-carrier protein] <=> 3-Oxohexadecanoyl-[acp] + CO2 + Acyl-carrier protein (R04968, EC 2.3.1.179, 2.3.1.41). Catalysed by 3-oxoacyl-[acyl-carrier-protein] synthase I: fabB; 3-oxoacyl-[acyl-carrier-protein] synthase II: PJ912_02580.
  3-Oxohexadecanoyl-[acp] <=> (3R)-3-Hydroxypalmitoyl-[acyl-carrier protein]. (3R)-3-Hydroxypalmitoyl-[acyl-carrier protein] + NADP+ <=> 3-Oxohexadecanoyl-[acp] + NADPH + H+ (R04543, EC 1.1.1.100). Catalysed by 3-oxoacyl-[acyl-carrier protein] reductase: fabG.
  (3R)-3-Hydroxypalmitoyl-[acyl-carrier protein] <=> trans-Hexadec-2-enoyl-[acp]. (3R)-3-Hydroxypalmitoyl-[acyl-carrier protein] <=> trans-Hexadec-2-enoyl-[acp] + H2O (R04544, EC 4.2.1.59). Catalysed by 3-hydroxyacyl-[acyl-carrier protein] dehydratase / trans-2-decenoyl-[acyl-carrier protein] isomerase: fabA.
  Acetyl-CoA <=> Malonyl-CoA. ATP + Acetyl-CoA + HCO3- <=> ADP + Orthophosphate + Malonyl-CoA (R00742, EC 6.4.1.2). Catalysed by acetyl-CoA carboxylase carboxyl transferase subunit beta: accD (PJ912_04140); acetyl-CoA carboxylase biotin carboxyl carrier protein: accB (PJ912_14505).
  Acetyl-CoA + Malonyl-[acyl-carrier protein] => Acetoacetyl-[acp]. Acetyl-CoA + Malonyl-[acyl-carrier protein] <=> Acetoacetyl-[acp] + CoA + CO2 (R10707, EC 2.3.1.180). Catalysed by 3-oxoacyl-[acyl-carrier-protein] synthase III: PJ912_13535.
  Acyl-[acyl-carrier protein] + Malonyl-[acyl-carrier protein] => 3-Oxoacyl-[acyl-carrier protein]. Acyl-[acyl-carrier protein] + Malonyl-[acyl-carrier protein] <=> 3-Oxoacyl-[acyl-carrier protein] + CO2 + Acyl-carrier protein (R02768, EC 2.3.1.179, 2.3.1.41). Catalysed by 3-oxoacyl-[acyl-carrier-protein] synthase I: fabB; 3-oxoacyl-[acyl-carrier-protein] synthase II: PJ912_02580.
  3-Oxoacyl-[acyl-carrier protein] <=> (3R)-3-Hydroxyacyl-[acyl-carrier protein]. (3R)-3-Hydroxyacyl-[acyl-carrier protein] + NADP+ <=> 3-Oxoacyl-[acyl-carrier protein] + NADPH + H+ (R02767, EC 1.1.1.100). Catalysed by 3-oxoacyl-[acyl-carrier protein] reductase: fabG.
  (3R)-3-Hydroxyacyl-[acyl-carrier protein] <=> trans-2,3-Dehydroacyl-[acyl-carrier protein]. (3R)-3-Hydroxyacyl-[acyl-carrier protein] <=> trans-2,3-Dehydroacyl-[acyl-carrier protein] + H2O (R10208, EC 4.2.1.59). Catalysed by 3-hydroxyacyl-[acyl-carrier protein] dehydratase / trans-2-decenoyl-[acyl-carrier protein] isomerase: fabA.
  Hexadecanoyl-[acp] + Malonyl-[acyl-carrier protein] => 3-Oxostearoyl-[acp]. Hexadecanoyl-[acp] + Malonyl-[acyl-carrier protein] <=> 3-Oxostearoyl-[acp] + Acyl-carrier protein + CO2 (R07762, EC 2.3.1.179, 2.3.1.41). Catalysed by 3-oxoacyl-[acyl-carrier-protein] synthase I: fabB; 3-oxoacyl-[acyl-carrier-protein] synthase II: PJ912_02580.
  3-Oxostearoyl-[acp] <=> (3R)-3-Hydroxyoctadecanoyl-[acyl-carrier protein]. 3-Oxostearoyl-[acp] + NADPH + H+ <=> (3R)-3-Hydroxyoctadecanoyl-[acyl-carrier protein] + NADP+ (R07763, EC 1.1.1.100). Catalysed by 3-oxoacyl-[acyl-carrier protein] reductase: fabG.
  trans-Dec-2-enoyl-[acp] <=> cis-Dec-3-enoyl-[acp] (R07639, EC 5.3.3.14). Catalysed by 3-hydroxyacyl-[acyl-carrier protein] dehydratase / trans-2-decenoyl-[acyl-carrier protein] isomerase: fabA.

Compounds on the reference map, across all species
Acetyl-CoA; Malonyl-CoA; Palmitoyl-CoA; Acyl-[acyl-carrier protein]; Acyl-carrier protein; Hexadecanoic acid; Malonate; Long-chain fatty acid; 3-Oxoacyl-[acyl-carrier protein]; trans-2,3-Dehydroacyl-[acyl-carrier protein]; (9Z)-Octadecenoic acid; Oleoyl-[acyl-carrier protein]; Malonyl-[acyl-carrier protein]; (3R)-3-Hydroxyacyl-[acyl-carrier protein]; Octadecanoic acid; Decanoic acid; Dodecanoic acid; Long-chain acyl-CoA; Acetyl-[acyl-carrier protein]; Octadecanoyl-[acyl-carrier protein]; cis-Dec-3-enoyl-[acp]; But-2-enoyl-[acyl-carrier protein]; (3R)-3-Hydroxybutanoyl-[acyl-carrier protein]; (3R)-3-Hydroxydecanoyl-[acyl-carrier protein]; (3R)-3-Hydroxyoctanoyl-[acyl-carrier protein]; (3R)-3-Hydroxypalmitoyl-[acyl-carrier protein]; (3R)-3-Hydroxytetradecanoyl-[acyl-carrier protein]; Dodecanoyl-[acyl-carrier protein]; Acetoacetyl-[acp]; Butyryl-[acp]; 3-Oxohexanoyl-[acp]; (3R)-3-Hydroxyhexanoyl-[acyl-carrier protein]; trans-Hex-2-enoyl-[acp]; Hexanoyl-[acp]; 3-Oxooctanoyl-[acp]; trans-Oct-2-enoyl-[acp]; Octanoyl-[acp]; 3-Oxodecanoyl-[acp]; trans-Dec-2-enoyl-[acp]; Decanoyl-[acp]; 3-Oxododecanoyl-[acp]; (3R)-3-Hydroxydodecanoyl-[acyl-carrier protein]; trans-Dodec-2-enoyl-[acp]; 3-Oxotetradecanoyl-[acp]; trans-Tetradec-2-enoyl-[acp]; Tetradecanoyl-[acp]; 3-Oxohexadecanoyl-[acp]; trans-Hexadec-2-enoyl-[acp]; Hexadecanoyl-[acp]; Octanoic acid; Tetradecanoic acid; (9Z)-Hexadecenoic acid; 3-Oxostearoyl-[acp]; (3R)-3-Hydroxyoctadecanoyl-[acyl-carrier protein]; (2E)-Octadecenoyl-[acp]; Hexadecenoyl-[acyl-carrier protein]; Long-chain acyl-[acyl-carrier protein]; n-7 Unsaturated acyl-[acyl-carrier protein]

This pathway is Fatty acid biosynthesis - Pectobacterium colocasium.
KEGG pathway pcoa00061
Class: Metabolism > Lipid metabolism

Related pathways
  Citrate cycle (TCA cycle); Glycerophospholipid metabolism; Pyruvate metabolism; Lipoic acid metabolism
